# Nicotinate and nicotinamide metabolism - Candidatus Fermentimicrarchaeum limneticum
KEGG pathway flt00760
Organism: Candidatus Fermentimicrarchaeum limneticum (Prokaryotes > Archaea > Microcaldota > Fermentimicrarchaeum)
The steps and any description are KEGG's general ones. This genome's genes are matched to them by orthology.
Class: Metabolism > Metabolism of cofactors and vitamins

NAD biosynthesis, aspartate => quinolinate => NAD (module M00115, partly present):
Step 1: L-Aspartate => Iminoaspartate. L-Aspartate + NAD+ <=> Iminoaspartate + NADH + H+ (R07410, EC 1.4.1.21). Catalysed by aspartate dehydrogenase: Sv326_0601. Alternatively: L-Aspartate + NADP+ <=> Iminoaspartate + NADPH + H+ (R07407, EC 1.4.1.21). Catalysed by aspartate dehydrogenase: Sv326_0601.
Step 2: Iminoaspartate => Quinolinate. Quinolinate + 2 H2O + Orthophosphate <=> Iminoaspartate + Glycerone phosphate (R04292, EC 2.5.1.72). Catalysed by quinolinate synthase: Sv326_0602.
Step 3: Quinolinate => Nicotinate D-ribonucleotide. Nicotinate D-ribonucleotide + Diphosphate + CO2 <=> Quinolinate + 5-Phospho-alpha-D-ribose 1-diphosphate (R03348, EC 2.4.2.19). Catalysed by nicotinate-nucleotide pyrophosphorylase (carboxylating): Sv326_0515.
Step 4: Nicotinate D-ribonucleotide <=> Deamino-NAD+. ATP + Nicotinate D-ribonucleotide <=> Diphosphate + Deamino-NAD+ (R03005, EC 2.7.7.1). Catalysed by nicotinamide-nucleotide adenylyltransferase: Sv326_0563.
Step 5: Deamino-NAD+ => NAD+. ATP + Deamino-NAD+ + Ammonia <=> AMP + Diphosphate + NAD+ (R00189, EC 6.3.1.5). Catalysed by NAD+ synthase: Sv326_0156.

Further reactions:
* Nicotinamide D-ribonucleotide <=> NAD+. ATP + Nicotinamide D-ribonucleotide <=> Diphosphate + NAD+ (R00137, EC 2.7.7.1). Catalysed by nicotinamide-nucleotide adenylyltransferase: Sv326_0563.
* NAD+ => NADP+. ATP + NAD+ <=> ADP + NADP+ (R00104, EC 2.7.1.23). Catalysed by NAD+ kinase: Sv326_0986.
